Glycogen biosynthesis in Gordonia iterans

Class: Glycan biosynthesis. Proteins placed by automatic annotation (unreviewed entries).

Member: glucose-1-phosphate adenylyltransferase (EC 2.7.7.27). Genes: glgC (C6V83_14670, A0A2S0KHZ4)
  alpha-D-glucose 1-phosphate + ATP + H(+) = ADP-alpha-D-glucose + diphosphate [RHEA:12120]
Other members. Genes: glgB (C6V83_07885, A0A2S0KET1)
